Organism: Amborella trichopoda. PlantSEED functional roles with their genes and reactions; genes were assigned by protein similarity to curated Arabidopsis enzymes.

NAD-dependent malic enzyme (EC 1.1.1.38)
  genes: evm_27.model.AmTr_v1.0_scaffold00002.109, evm_27.model.AmTr_v1.0_scaffold00009.344
  NAD + L-Malate <=> NADH + CO2 + Pyruvate
Pyruvate kinase (EC 2.7.1.40)
  genes: evm_27.model.AmTr_v1.0_scaffold00149.29, evm_27.model.AmTr_v1.0_scaffold00053.28, evm_27.model.AmTr_v1.0_scaffold00071.95, evm_27.model.AmTr_v1.0_scaffold00040.285, evm_27.model.AmTr_v1.0_scaffold00002.548, evm_27.model.AmTr_v1.0_scaffold00024.53, evm_27.model.AmTr_v1.0_scaffold00001.126, evm_27.model.AmTr_v1.0_scaffold00119.68, evm_27.model.AmTr_v1.0_scaffold00171.30
  ATP + Pyruvate <=> ADP + Phosphoenolpyruvate + H+
Phosphoenolpyruvate carboxylase (EC 4.1.1.31)
  genes: evm_27.model.AmTr_v1.0_scaffold00024.351, evm_27.model.AmTr_v1.0_scaffold00021.28
  Phosphoenolpyruvate + H2CO3 => Phosphate + Oxaloacetate
Phosphoenolpyruvate carboxykinase [ATP] (EC 4.1.1.49)
  genes: evm_27.model.AmTr_v1.0_scaffold00033.2, evm_27.model.AmTr_v1.0_scaffold00184.9, evm_27.model.AmTr_v1.0_scaffold00184.4
  ATP + Oxaloacetate <=> ADP + CO2 + Phosphoenolpyruvate
Enolase (EC 4.2.1.11)
  genes: evm_27.model.AmTr_v1.0_scaffold00029.271, evm_27.model.AmTr_v1.0_scaffold00041.34, evm_27.model.AmTr_v1.0_scaffold02697.1, evm_27.model.AmTr_v1.0_scaffold00006.264
  2-Phospho-D-glycerate <=> H2O + Phosphoenolpyruvate
Pyruvate,phosphate dikinase (EC 2.7.9.1)
  genes: evm_27.model.AmTr_v1.0_scaffold00025.163
  ATP + Phosphate + Pyruvate <=> PPi + AMP + Phosphoenolpyruvate + H+
NADP-dependent malic enzyme (EC 1.1.1.40)
  genes: evm_27.model.AmTr_v1.0_scaffold00056.87
  NADP + L-Malate <=> NADPH + CO2 + Pyruvate
Malate dehydrogenase (EC 1.1.1.37)
  genes: evm_27.model.AmTr_v1.0_scaffold00021.87, evm_27.model.AmTr_v1.0_scaffold00033.38, evm_27.model.AmTr_v1.0_scaffold00025.323, evm_27.model.AmTr_v1.0_scaffold00010.472, evm_27.model.AmTr_v1.0_scaffold00106.119
  NAD + L-Malate <=> NADH + Oxaloacetate + H+
Glycerol-3-phosphate dehydrogenase [NAD+] (EC 1.1.1.8)
  genes: evm_27.model.AmTr_v1.0_scaffold00077.82, evm_27.model.AmTr_v1.0_scaffold00053.136, evm_27.model.AmTr_v1.0_scaffold00049.111
  NAD + Glycerol-3-phosphate <=> NADH + H+ + Glycerone-phosphate
Fructose-bisphosphate aldolase class I (EC 4.1.2.13)
  genes: evm_27.model.AmTr_v1.0_scaffold00017.60, evm_27.model.AmTr_v1.0_scaffold00001.161, evm_27.model.AmTr_v1.0_scaffold00061.159, evm_27.model.AmTr_v1.0_scaffold00040.204
  beta-D-Fructose 1,6-bisphosphate <=> Glycerone-phosphate + Glyceraldehyde3-phosphate
  Sedoheptulose 1,7-bisphosphate <=> Glycerone-phosphate + D-Erythrose4-phosphate
Triosephosphate isomerase (EC 5.3.1.1)
  genes: evm_27.model.AmTr_v1.0_scaffold00012.164
  Glyceraldehyde3-phosphate <=> Glycerone-phosphate
Non-phosphorylating glyceraldehyde-3-phosphate dehydrogenase (NADP) (EC 1.2.1.9)
  genes: evm_27.model.AmTr_v1.0_scaffold00065.146
  H2O + NADP + Glyceraldehyde3-phosphate => NADPH + 2 H+ + 3-Phosphoglycerate
Phosphoglycerate kinase (EC 2.7.2.3)
  genes: evm_27.model.AmTr_v1.0_scaffold00062.192, evm_27.model.AmTr_v1.0_scaffold00062.199
  ATP + 3-Phosphoglycerate <=> ADP + 1,3-Bisphospho-D-glycerate
NAD-dependent glyceraldehyde-3-phosphate dehydrogenase (EC 1.2.1.12)
  genes: evm_27.model.AmTr_v1.0_scaffold00039.188, evm_27.model.AmTr_v1.0_scaffold00177.24, evm_27.model.AmTr_v1.0_scaffold00032.283, evm_27.model.AmTr_v1.0_scaffold00016.302, evm_27.model.AmTr_v1.0_scaffold00044.119
  NAD + Phosphate + Glyceraldehyde3-phosphate <=> NADH + H+ + 1,3-Bisphospho-D-glycerate
NADPH-dependent glyceraldehyde-3-phosphate dehydrogenase (EC 1.2.1.13)
  genes: evm_27.model.AmTr_v1.0_scaffold00016.302, evm_27.model.AmTr_v1.0_scaffold00044.119
  NADP + Phosphate + Glyceraldehyde3-phosphate <=> NADPH + H+ + 1,3-Bisphospho-D-glycerate
Protein CP12, regulation of Calvin cycle via association/dissociation of PRK/CP12/GAPDH complex
  genes: evm_27.model.AmTr_v1.0_scaffold00022.107, evm_27.model.AmTr_v1.0_scaffold00045.209
  NADP + Phosphate + Glyceraldehyde3-phosphate <=> NADPH + H+ + 1,3-Bisphospho-D-glycerate
  ATP + D-Ribulose5-phosphate <=> ADP + H+ + D-Ribulose 1,5-bisphosphate
2,3-bisphosphoglycerate-dependent phosphoglycerate mutase (EC 5.4.2.11)
  genes: evm_27.model.AmTr_v1.0_scaffold00010.189
  2-Phospho-D-glycerate <=> 3-Phosphoglycerate
2,3-bisphosphoglycerate-independent phosphoglycerate mutase (EC 5.4.2.12)
  genes: evm_27.model.AmTr_v1.0_scaffold00049.112, evm_27.model.AmTr_v1.0_scaffold00077.211
  2-Phospho-D-glycerate <=> 3-Phosphoglycerate
Hexokinase (EC 2.7.1.1)
  genes: evm_27.model.AmTr_v1.0_scaffold00053.120, evm_27.model.AmTr_v1.0_scaffold00056.128
  ATP + beta-D-Glucose <=> ADP + H+ + beta-D-Glucose 6-phosphate
  ATP + MANNOSE <=> ADP + H+ + D-mannose-6-phosphate
  ATP + alpha-D-Galactose <=> ADP + H+ + D-Galactose 1-phosphate
  ATP + alpha-D-Glucose <=> ADP + H+ + alpha-D-Glucose 6-phosphate
  ATP + beta-D-Fructose <=> ADP + H+ + beta-D-Fructose 6-phosphate
Glucose-6-phosphate isomerase (EC 5.3.1.9)
  genes: evm_27.model.AmTr_v1.0_scaffold00135.20, evm_27.model.AmTr_v1.0_scaffold00111.63
  beta-D-Glucose 6-phosphate <=> D-fructose-6-phosphate
  alpha-D-Glucose 6-phosphate <=> beta-D-Fructose 6-phosphate
Glycerol-3-phosphate dehydrogenase (EC 1.1.5.3)
  genes: evm_27.model.AmTr_v1.0_scaffold00009.398, evm_27.model.AmTr_v1.0_scaffold00161.5
  Glycerol-3-phosphate + Ubiquinone-8 => Glycerone-phosphate + Ubiquinol-8
Pyrophosphate-dependent fructose 6-phosphate-1-kinase (EC 2.7.1.90)
  genes: evm_27.model.AmTr_v1.0_scaffold00022.114, evm_27.model.AmTr_v1.0_scaffold00111.132, evm_27.model.AmTr_v1.0_scaffold00136.32
  PPi + beta-D-Fructose 6-phosphate <=> Phosphate + H+ + beta-D-Fructose 1,6-bisphosphate
Fructose-1,6-bisphosphatase, type I (EC 3.1.3.11)
  genes: evm_27.model.AmTr_v1.0_scaffold00030.21, evm_27.model.AmTr_v1.0_scaffold00029.249, evm_27.model.AmTr_v1.0_scaffold00033.227
  H2O + beta-D-Fructose 1,6-bisphosphate <=> Phosphate + beta-D-Fructose 6-phosphate
6-phosphofructokinase (EC 2.7.1.11)
  genes: evm_27.model.AmTr_v1.0_scaffold00010.422, evm_27.model.AmTr_v1.0_scaffold00061.134, evm_27.model.AmTr_v1.0_scaffold00056.163, evm_27.model.AmTr_v1.0_scaffold00111.80
  ATP + beta-D-Fructose 6-phosphate <=> ADP + H+ + beta-D-Fructose 1,6-bisphosphate
Sugar-terminal-phosphatase (EC 3.1.3.9/ EC 3.1.3.58)
  genes: evm_27.model.AmTr_v1.0_scaffold00002.114, evm_27.model.AmTr_v1.0_scaffold00080.12, evm_27.model.AmTr_v1.0_scaffold00056.150
  H2O + alpha-D-Glucose 6-phosphate => Phosphate + alpha-D-Glucose

PlantSEED subsystem: Glycolysis and Gluconeogenesis.
Class: Central Carbon
MetaCyc pathways covered: gluconeogenesis I; glycolysis I (from glucose 6-phosphate); glycolysis IV (plant cytosol); glycolysis II (from fructose 6-phosphate); glycerol-3-phosphate shuttle